Organism: Triticum aestivum
Source: MapMan bin assignment (PLAZA 5.0)

Iron (6):
- LOC101290631 (superoxide dismutase [Fe] 2, chloroplastic)
- LOC123088002 (superoxide dismutase [Fe] 2, chloroplastic)
- LOC123088269 (superoxide dismutase [Fe] 1, chloroplastic-like)
- LOC123148514 (superoxide dismutase [Fe] 2, chloroplastic)
- LOC123151939 (superoxide dismutase [Fe] 1, chloroplastic)
- LOC123167878 (superoxide dismutase [Fe] 1, chloroplastic-like)

Manganese (3):
LOC123047259, LOC543249, LOC543471

Copper/zinc (8):
- LOC123098219 (superoxide dismutase [Cu-Zn] 2)
- LOC123169213 (superoxide dismutase [Cu-Zn], chloroplastic)
- LOC123051671 (superoxide dismutase [Cu-Zn] 4A)
- LOC123187593 (superoxide dismutase [Cu-Zn] 4A)
- LOC123092949 (superoxide dismutase [Cu-Zn] 2)
- LOC123085154 (superoxide dismutase [Cu-Zn] 2)
- LOC123154930 (superoxide dismutase [Cu-Zn], chloroplastic)
- LOC543248 (superoxide dismutase [Cu-Zn], chloroplastic)

Copper chaperone (3):
- LOC123190020 (copper chaperone for superoxide dismutase, chloroplastic)
- LOC123054125 (copper chaperone for superoxide dismutase, chloroplastic)
- LOC123046255 (copper chaperone for superoxide dismutase, chloroplastic)

MapMan bin: Redox homeostasis > enzymatic reactive oxygen scavenging > superoxide dismutase activities
Identifier: 10.2.1
Parent bin: Redox homeostasis > enzymatic reactive oxygen scavenging
Child terms with annotated genes: Redox homeostasis > enzymatic reactive oxygen scavenging > superoxide dismutase activities > iron superoxide dismutase (FSD) (6); Redox homeostasis > enzymatic reactive oxygen scavenging > superoxide dismutase activities > manganese superoxide dismutase (MSD) (3); Redox homeostasis > enzymatic reactive oxygen scavenging > superoxide dismutase activities > copper/zinc superoxide dismutase (CSD) (8); Redox homeostasis > enzymatic reactive oxygen scavenging > superoxide dismutase activities > copper chaperone (CCS) (3)
